A KEGG organism pathway
Organism: Streptococcus pasteurianus (Prokaryotes > Bacteria > Bacilli > Streptococcus)
Projected from a reference pathway through KEGG orthologs, so not all of it need apply to this organism.

Reactions
L-Tyrosine <=> 3-(4-Hydroxyphenyl)pyruvate. L-Tyrosine + 2-Oxoglutarate <=> 3-(4-Hydroxyphenyl)pyruvate + L-Glutamate (R00734, EC 2.6.1.9). Catalysed by histidinol-phosphate aminotransferase: hisC (SGPB_1373).
Succinate semialdehyde => Succinate. Succinate semialdehyde + NAD+ + H2O <=> Succinate + NADH + H+ (R00713, EC 1.2.1.16). Catalysed by succinate-semialdehyde dehydrogenase / glutarate-semialdehyde dehydrogenase: gabD (SGPB_0792).
Succinate semialdehyde => Succinate. Succinate semialdehyde + NADP+ + H2O <=> Succinate + NADPH + H+ (R00714, EC 1.2.1.16, 1.2.1.79). Catalysed by succinate-semialdehyde dehydrogenase / glutarate-semialdehyde dehydrogenase: gabD.
3,4-Dihydroxyphenylethyleneglycol <=> 3,4-Dihydroxymandelaldehyde. 3,4-Dihydroxyphenylethyleneglycol + NAD+ <=> 3,4-Dihydroxymandelaldehyde + NADH + H+ (R04880, EC 1.1.1.1). Catalysed by acetaldehyde dehydrogenase / alcohol dehydrogenase: adhE (SGPB_0206).

This pathway is Tyrosine metabolism - Streptococcus pasteurianus.
KEGG pathway stb00350
Class: Metabolism > Amino acid metabolism
